Organism: Mus musculus (translated from human by orthology)
Evidence: text mining, prediction, high-throughput screens or automatic expansion of pathway diagrams; not curated as such by hand

Text-mined or predicted regulation:
- Transcription factors without a cited paper, each regulates transcription of [this gene product]: Ctcf, Egr1, Tfap2c [PAZAR, DoRothEA confidence D]; Ebf1, Srf [ENCODE-proximal]

Target: Ms4a15
Identifier: Q3UPL6
Protein name: Membrane-spanning 4-domains subfamily A member 15